Organism: Klebsiella pneumoniae subsp. ozaenae. Proteins placed by automatic annotation (unreviewed entries).

Member: acyl phosphate:glycerol-3-phosphate acyltransferase (EC 2.3.1.275). Genes: plsY (NCTC5050_00345, A0A377Z1T2)
  an acyl phosphate + sn-glycerol 3-phosphate = a 1-acyl-sn-glycero-3-phosphate + phosphate [RHEA:34075]
Member: phosphate acyltransferase (EC 2.3.1.274). Genes: plsX (NCTC5050_01818, A0A377ZFE7)
  a fatty acyl-[ACP] + phosphate = an acyl phosphate + holo-[ACP] [RHEA:42292]

Pathway: phospholipid metabolism (lipid metabolism) in Klebsiella pneumoniae subsp. ozaenae.
